Lipid IV(A) biosynthesis in Billgrantia montanilacus

Class: Glycolipid biosynthesis. Proteins placed by automatic annotation (unreviewed entries).

Sub-pathway: lipid IV(A) from (3R)-3-hydroxytetradecanoyl-[acyl-carrier-protein] and UDP-N-acetyl-alpha-D-glucosamine
Step 1 of 6: acyl-[acyl-carrier-protein]--UDP-N-acetylglucosamine O-acyltransferase (EC 2.3.1.129). Genes: lpxA (DU505_11560, A0A368TWV2)
  a (3R)-hydroxyacyl-[ACP] + UDP-N-acetyl-alpha-D-glucosamine = a UDP-3-O-[(3R)-3-hydroxyacyl]-N-acetyl-alpha-D-glucosamine + holo-[ACP] [RHEA:67812]
Step 2 of 6: UDP-3-O-acyl-N-acetylglucosamine deacetylase (EC 3.5.1.108). Genes: lpxC (DU505_04110, A0A368U2M9)
  a UDP-3-O-[(3R)-3-hydroxyacyl]-N-acetyl-alpha-D-glucosamine + H2O = a UDP-3-O-[(3R)-3-hydroxyacyl]-alpha-D-glucosamine + acetate [RHEA:67816]
Step 4 of 6: UDP-2,3-diacylglucosamine diphosphatase (EC 3.6.1.54). Genes: lpxH (DU505_19705, A0A368TR62)
  UDP-2-N,3-O-bis[(3R)-3-hydroxytetradecanoyl]-alpha-D-glucosamine + H2O = 2-N,3-O-bis[(3R)-3-hydroxytetradecanoyl]-alpha-D-glucosaminyl 1-phosphate + UMP + 2 H(+) [RHEA:25213]
Step 6 of 6: tetraacyldisaccharide 4'-kinase (EC 2.7.1.130). Genes: lpxK (DU505_15725, A0A368TSQ1)
  a lipid A disaccharide + ATP = a lipid IVA + ADP + H(+) [RHEA:67840]
